L-histidine degradation into L-glutamate in Microbispora bryophytorum

Class: Amino-acid degradation. Proteins placed by automatic annotation (unreviewed entries).

Sub-pathway: N-formimidoyl-L-glutamate from L-histidine
Step 1 of 3: histidine ammonia-lyase (EC 4.3.1.3). Genes: hutH (GCM10011574_34800, A0A8H9LBM2)
  L-histidine = trans-urocanate + NH4(+) [RHEA:21232]
Step 2 of 3: urocanate hydratase (EC 4.2.1.49). Genes: hutU (GCM10011574_24910, A0A8H9GYD9)
  4-imidazolone-5-propanoate = trans-urocanate + H2O [RHEA:13101]
Step 3 of 3: imidazolonepropionase (EC 3.5.2.7). Genes: hutI (GCM10011574_44280, A0A8H9H138)
  4-imidazolone-5-propanoate + H2O = N-formimidoyl-L-glutamate [RHEA:23660]
